Path2Models BMID000000141467: Glycine, serine and threonine metabolism
Organism: Takifugu rubripes
39 reactions and 41 genes.
The model assigns no subsystems; reactions are grouped by the KEGG pathway of their KEGG reaction, so a group may be only a fragment of its pathway. Arrows are two-way because the pipeline did not curate directions.

1. S-Adenosyl-L-methionine:guanidinoacetate N-methyltransferase (MNXR2467_i), EC 2.1.1.2
   H(+) + S-adenosyl-L-homocysteine + creatine zwitterion <=> S-adenosyl-L-methionine + guanidinoacetic acid zwitterion  (intracellular)
   Genes: gamt
   KEGG R01883

2. S-Adenosyl-L-methionine:glycine N-methyltransferase (MNXR2795_i), EC 2.1.1.156, 2.1.1.162, 2.1.1.20
   H(+) + S-adenosyl-L-homocysteine + sarcosine <=> S-adenosyl-L-methionine + glycine  (intracellular)
   Genes: LOC101067368
   KEGG R00367

3. L-Serine:glyoxylate aminotransferase (MNXR5465_i), EC 2.6.1.45
   L-serine + glyoxylate <=> glycine + 3-hydroxypyruvate  (intracellular)
   Genes: agxtb
   KEGG R00588

4. L-Allothreonine acetaldehyde-lyase (MNXR5056_i), EC 4.1.2.48, 4.1.2.49, 4.1.2.5
   glycine + acetaldehyde <=> L-allothreonine zwitterion  (intracellular)
   Genes: tha1
   KEGG R06171

5. L-Arginine:glycine amidinotransferase (MNXR2742_i), EC 2.1.4.1
   L-ornithinium(1+) + guanidinoacetic acid zwitterion <=> glycine + L-argininium(1+)  (intracellular)
   Genes: gatm
   KEGG R00565

6. sarcosine:oxygen oxidoreductase (demethylating) (MNXR4772_i), EC 1.5.3.1
   H2O + sarcosine + dioxygen <=> hydrogen peroxide + glycine + formaldehyde  (intracellular)
   Genes: pipox or sardh
   KEGG R00610

7. N,N-dimethylglycine:electron-transfer flavoprotein oxidoreductase (demethylating) (MNXR59267_i), EC 1.5.8.4
   H2O + Electron-transferring flavoprotein + N,N-dimethylglycine zwitterion <=> a reduced electron-transfer flavoprotein + sarcosine + formaldehyde  (intracellular)
   Genes: dmgdh
   KEGG R01565

8. sarcosine:electron-transfer flavoprotein oxidoreductase (demethylating) (MNXR59169_i), EC 1.5.8.3
   H2O + Electron-transferring flavoprotein + sarcosine <=> a reduced electron-transfer flavoprotein + glycine + formaldehyde  (intracellular)
   Genes: sardh or pipox
   KEGG R00611

9. 5,10-Methylenetetrahydrofolate:glycine hydroxymethyltransferase (MNXR2619_i), EC 2.1.2.1
   (6R)-5,10-methylenetetrahydrofolate + H2O + glycine <=> L-serine + (6S)-5,6,7,8-tetrahydrofolate  (intracellular)
   Genes: LOC101061908 or shmt1 or amt
   KEGG R00945

10. L-Serine:pyruvate aminotransferase (MNXR4896_i), EC 2.6.1.51
   pyruvate + L-serine <=> L-alanine zwitterion + 3-hydroxypyruvate  (intracellular)
   Genes: agxtb
   KEGG R00585

11. D-Glycerate:NAD+ 2-oxidoreductase (MNXR2769_i), EC 1.1.1.26, 1.1.1.29, 1.1.1.79, 1.1.1.81
   H(+) + NADH(2-) + 3-hydroxypyruvate <=> D-glycerate + NAD(+)  (intracellular)
   Genes: grhprb or grhpra
   KEGG R01388

12. ATP:(R)-glycerate 3-phosphotransferase (MNXR2756_i), EC 2.7.1.31
   H(+) + 3-phospho-D-glycerate + ADP <=> D-glycerate + ATP  (intracellular)
   Genes: glyctk
   KEGG R01514

13. D-Glycerate:NADP+ 2-oxidoreductase (MNXR3016_i), EC 1.1.1.79, 1.1.1.81, 1.1.1.92
   H(+) + 3-hydroxypyruvate + NADPH <=> D-glycerate + NADP(+)  (intracellular)
   Genes: grhprb or grhpra
   KEGG R01392

14. p-Cumic alcohol:NADP+ oxidoreductase (MNXR947_i), EC 1.2.1.8
   H2O + betaine aldehyde + NADP(+) <=> 2 H(+) + betaine + NADPH  (intracellular)
   Genes: aldh7a1
   KEGG R02566

15. p-cumic alcohol:NAD+ oxidoreductase (MNXR946_i), EC 1.2.1.3, 1.2.1.8
   H2O + betaine aldehyde + NAD(+) <=> 2 H(+) + NADH(2-) + betaine  (intracellular)
   Genes: aldh7a1
   KEGG R02565

16. Trimethylaminoacetate:L-homosysteine S-methyltransferase (MNXR949_i), EC 2.1.1.5
   homocysteine zwitterion + betaine <=> N,N-dimethylglycine zwitterion + L-methionine zwitterion  (intracellular)
   Genes: LOC101061373 or bhmt or LOC101062046 or mtr
   KEGG R02821

17. 3-Phospho-D-glycerate:NAD+ 2-oxidoreductase (MNXR4184_i), EC 1.1.1.95
   H(+) + NADH(2-) + 3-phospho-hydroxypyruvate <=> 3-phospho-D-glycerate + NAD(+)  (intracellular)
   Genes: phgdh
   KEGG R01513

18. 2-Phospho-D-glycerate 2,3-phosphomutase (MNXR4195_i), EC 5.4.2.1, 5.4.2.4
   3-phospho-D-glycerate <=> 2-phospho-D-glycerate  (intracellular)
   Genes: pgam2 or LOC101067231 or pgam1b or bpgm
   KEGG R01518

19. L-threonine:NAD+ oxidoreductase (MNXR5057_i), EC 1.1.1.103
   2 H(+) + NADH(2-) + L-2-amino-3-oxobutanoate <=> L-threonine zwitterion + NAD(+)  (intracellular)
   Genes: tdh
   KEGG R01465

20. dihydrolipoylprotein:NAD+ oxidoreductase (MNXR2572_i), EC 1.8.1.4
   H(+) + NADH(2-) + lipoylprotein <=> dihydrolipoylprotein + NAD(+)  (intracellular)
   Genes: dld
   KEGG R03815

21. S-aminomethyldihydrolipoylprotein:(6S)-tetrahydrofolate aminomethyltransferase (ammonia-forming) (MNXR55550_i), EC 2.1.2.10
   NH4(+) + dihydrolipoylprotein + (6R)-5,10-methylenetetrahydrofolate <=> (6S)-5,6,7,8-tetrahydrofolate + S(8)-aminomethyldihydrolipoylprotein  (intracellular)
   Genes: amt or LOC101061908 or shmt1
   KEGG R04125

22. glycine:lipoylprotein oxidoreductase (decarboxylating and acceptor-aminomethylating) (MNXR55549_i), EC 1.4.4.2
   CO(2) + S(8)-aminomethyldihydrolipoylprotein <=> glycine + lipoylprotein  (intracellular)
   Genes: gldc
   KEGG R03425

23. L-threonine acetaldehyde-lyase (glycine-forming) (MNXR5055_i), EC 4.1.2.48, 4.1.2.5
   glycine + acetaldehyde <=> L-threonine zwitterion  (intracellular)
   Genes: tha1
   KEGG R00751

24. L-threonine ammonia-lyase (2-oxobutanoate-forming) (MNXR5058_i), EC 4.3.1.19
   NH4(+) + 2-oxobutanoate <=> L-threonine zwitterion  (intracellular)
   Genes: LOC101063567
   KEGG R00996

25. glycine:oxygen oxidoreductase (deaminating) (MNXR2774_i), EC 1.4.3.19, 1.4.3.3
   H2O + glycine + dioxygen <=> NH4(+) + hydrogen peroxide + glyoxylate  (intracellular)
   Genes: LOC101077517 or agxtb or agxt2
   KEGG R00366

26. Glycine:2-oxoglutarate aminotransferase (MNXR33777_i), EC 2.6.1.4, 2.6.1.44
   2-oxoglutarate + glycine <=> glyoxylate + L-glutamate  (intracellular)
   Genes: agxtb or agxt2 or LOC101077517
   KEGG R00372

27. 3-Phosphoserine:2-oxoglutarate aminotransferase (MNXR32268_i), EC 2.6.1.52
   2-oxoglutarate + O-phospho-L-serine <=> 3-phospho-hydroxypyruvate + L-glutamate  (intracellular)
   Genes: psat1
   KEGG R04173

28. Glycine:ferricytochrome-c oxidoreductase (deaminating) (MNXR14580_i), EC 1.4.2.1
   H2O + 2 ferricytochrome c + glycine <=> 2 H(+) + NH4(+) + 2 ferrocytochrome c + glyoxylate  (intracellular)
   Genes: agxtb or agxt2 or LOC101077517
   KEGG R00364

29. L-cystathionine cysteine-lyase (deaminating; 2-oxobutanoate-forming) (MNXR1358_i), EC 4.4.1.1
   H2O + L-cystathionine dizwitterion <=> NH4(+) + 2-oxobutanoate + L-cysteine zwitterion  (intracellular)
   Genes: cth
   KEGG R01001

30. L-serine hydro-lyase (adding hydrogen sulfide, L-cysteine-forming) (MNXR35532_i), EC 4.2.1.22, 4.4.1.1
   H2O + L-cysteine zwitterion <=> H(+) + L-serine + hydrogen sulfide  (intracellular)
   Genes: cbsa
   KEGG R00891

31. L-serine hydro-lyase (adding homocysteine; L-cystathionine-forming) (MNXR1363_i), EC 4.2.1.22
   H2O + L-cystathionine dizwitterion <=> homocysteine zwitterion + L-serine  (intracellular)
   Genes: cbsa
   KEGG R01290

32. O-phospho-L-serine phosphohydrolase (MNXR4486_i), EC 3.1.3.2, 3.1.3.26, 3.1.3.3, 3.1.3.8
   H2O + O-phospho-L-serine <=> L-serine + phosphate  (intracellular)
   Genes: psph
   KEGG R00582

33. L-serine ammonia-lyase (MNXR4812_i), EC 4.2.1.13, 4.3.1.15, 4.3.1.17, 4.3.1.19
   NH4(+) + pyruvate <=> L-serine  (intracellular)
   Genes: LOC101075429 or LOC101063567
   KEGG R00220

34. aminoacetone:oxygen oxidoreductase(deaminating) (MNXR314_i), EC 1.4.3.21, 1.4.3.4
   NH4(+) + hydrogen peroxide + methylglyoxal <=> ammonioacetone + H2O + dioxygen  (intracellular)
   Genes: maoa or aoc2
   KEGG R02529

35. Acetyl-CoA:glycine C-acetyltransferase (MNXR2743_i), EC 2.3.1.29, 2.3.1.37
   H(+) + CoA + L-2-amino-3-oxobutanoate <=> acetyl-CoA(4-) + glycine  (intracellular)
   Genes: gcat
   KEGG R00371

36. succinyl-CoA:glycine C-succinyltransferase (decarboxylating) (MNXR628_i), EC 2.3.1.37
   H(+) + glycine + succinyl-CoA(5-) <=> CoA + CO(2) + 5-aminolevulinate  (intracellular)
   Genes: alas2 or alas1
   KEGG R00830

37. R08557 (MNXR1151_i), EC 1.1.1.-, 1.1.1.1, 1.1.99.1
   H(+) + NADH(2-) + betaine aldehyde <=> NAD(+) + choline  (intracellular)
   Genes: chdh
   KEGG R08557

38. choline:acceptor 1-oxidoreductase (MNXR56289_i), EC 1.1.99.1
   choline + an oxidized electron acceptor <=> AH2 + betaine aldehyde  (intracellular)
   Genes: chdh
   KEGG R01025

39. R08558 (MNXR18214_i), EC 1.1.1.-, 1.1.1.1
   H(+) + betaine aldehyde + NADPH <=> NADP(+) + choline  (intracellular)
   Genes: chdh
   KEGG R08558

Genes: pgam2, LOC101067231, pgam1b, bpgm, chdh, aldh7a1, glyctk, LOC101061373, bhmt, LOC101062046, mtr, agxtb, gamt, phgdh, dmgdh, cbsa, cth, tha1, gatm, psat1, pipox, sardh, psph, LOC101061908, shmt1, amt, LOC101063567, LOC101077517, agxt2, tdh, gcat, LOC101075429, gldc, alas2, alas1, maoa, aoc2, grhprb, grhpra, dld, LOC101067368